A KEGG organism pathway
Organism: Acidovorax sp. JS42 (Prokaryotes > Bacteria > Betaproteobacteria > Acidovorax)
Derived from the reference map by orthology, which does not show that the pathway is active here.

Reactions:
  L-Selenocysteine => L-Alanine + Hydrogen selenide. L-Selenocysteine + Reduced acceptor <=> Hydrogen selenide + L-Alanine + Acceptor (R03599, EC 4.4.1.16). Catalysed by cysteine desulfurase / selenocysteine lyase: Ajs_2851.
  Hydrogen selenide => Selenophosphoric acid. ATP + Hydrogen selenide + H2O <=> AMP + Selenophosphoric acid + Orthophosphate (R03595, EC 2.7.9.3). Catalysed by selenide, water dikinase: Ajs_3479.
  Selenate => Adenylyl selenate. ATP + Selenate <=> Diphosphate + Adenylyl selenate (R04929, EC 2.7.7.4). Catalysed by sulfate adenylyltransferase subunit 1: Ajs_1791; sulfate adenylyltransferase subunit 2: Ajs_1792.
  L-Selenocystathionine => Selenohomocysteine. L-Selenocystathionine + H2O <=> Selenohomocysteine + Ammonia + Pyruvate (R04941, EC 4.4.1.13). Catalysed by cysteine-S-conjugate beta-lyase: Ajs_2273; cysteine-S-conjugate beta-lyase: Ajs_1376.
  Selenohomocysteine => L-Selenomethionine. Selenohomocysteine + 5-Methyltetrahydropteroyltri-L-glutamate <=> L-Selenomethionine + Tetrahydropteroyltri-L-glutamate (R09365, EC 2.1.1.13, 2.1.1.14). Catalysed by 5-methyltetrahydrofolate--homocysteine methyltransferase: Ajs_0083, Ajs_0147; 5-methyltetrahydropteroyltriglutamate--homocysteine methyltransferase: Ajs_1630.
  L-Selenomethionine => Selenomethionyl-tRNA(Met). ATP + L-Selenomethionine + tRNA(Met) <=> AMP + Diphosphate + Selenomethionyl-tRNA(Met) (R04773, EC 6.1.1.10). Catalysed by methionyl-tRNA synthetase: Ajs_3483.
  Selenite => Hydrogen selenide. Hydrogen selenide + 3 NADP+ + 3 H2O <=> Selenite + 3 NADPH + 5 H+ (R03596, EC 1.8.1.9). Catalysed by thioredoxin reductase (NADPH): Ajs_3383, Ajs_1360, Ajs_1789.
  Methylselenic acid => Methaneselenol. 2 NADPH + 2 H+ + Methylselenic acid <=> 2 NADP+ + 2 H2O + Methaneselenol (R09372, EC 1.8.1.9). Catalysed by thioredoxin reductase (NADPH): Ajs_3383, Ajs_1360, Ajs_1789.

The pathway described above: Selenocompound metabolism - Acidovorax sp. JS42
KEGG pathway ajs00450
Class: Metabolism > Metabolism of other amino acids
